Haecon_GEMv0.2 (haecon-GEM): Metabolism of other amino acids
Organism: Haemonchus contortus
19 reactions and 11 genes.

- ATP + H+ + selenate -> adenylylselenate + PPi in the cytosol. ATP:selenate adenylyltransferase (EC 2.7.7.4), encoded by V3C99_009343.
- adenylylselenate + ATP -> 3-phosphoadenylylselenate + ADP + H+ in the cytosol. ATP:adenylylsulfate 3'-phosphotransferase (EC 2.7.1.25), encoded by V3C99_009343.
- 3-phosphoadenylylselenate + NADPH -> H+ + NADP+ + PAP + selenite in the cytosol. MAR07130, no gene assigned.
- 4 H+ + 3 NADPH + selenite <-> 3 H2O + 3 NADP+ + selenide in the cytosol. hydrogen selenide:NADP+ oxidoreductase (EC 1.8.1.9), encoded by V3C99_001116.
- ATP + H2O + selenide -> AMP + Pi + selenophosphate in the cytosol. ATP:selenide, water phosphotransferase (EC 2.7.9.3), encoded by V3C99_009248.
- alanine + H+ + pyridoxal-phosphate + selenide <-> pyridoxine-phosphate + selenocysteine in the cytosol. L-selenocysteine selenide-lyase (L-alanine-forming) (EC 4.4.1.16), encoded by V3C99_011220.
- H+ + SAH + se-methyl-L-selenocysteine <-> SAM + selenocysteine in the cytosol. S-Adenosyl-L-methionine:thiol S-methyltransferase (EC 2.1.1.9), no gene assigned.
- H2O + se-adenosyl-L-selenohomocysteine <-> adenosine + selenohomocysteine in the cytosol. Se-Adenosylselenohomocysteine hydrolase (EC 3.3.1.1), encoded by V3C99_003883.
- H+ + NADPH + O2 + selenomethionine -> H2O + NADP+ + selenomethionine-se-oxide in the cytosol. MAR07138 (EC 1.14.13.8), encoded by V3C99_014062. PMID 17173378, 15037206.
- ATP + H2O + selenomethionine <-> Pi + PPi + se-adenosylselenomethionine in the cytosol. ATP:L-selenomethione S-adenosyltransferase (EC 2.5.1.6), encoded by V3C99_009119.
- H2O + se-methyl-L-selenocysteine -> H+ + methaneselenol + NH3 + pyruvate in the cytosol. Se-methyl-L-selenocysteine methaneselenol-lyase (deaminating (EC 4.4.1.16), encoded by V3C99_011220.
- ATP + selenomethionine + tRNA(met) -> AMP + PPi + selenomethionyl-tRNA(met) in the cytosol. Selenomethionine:tRNAMet ligase (AMP-forming) (EC 6.1.1.10), encoded by V3C99_001182 or V3C99_007422.
- D-alanine + FAD + H2O -> FADH2 + H+ + NH3 + pyruvate in the peroxisome. D-alanine:oxygen oxidoreductase (deaminating) (EC 1.4.3.3), encoded by V3C99_006169.
- DNA + se-adenosylselenomethionine -> DNA-5-methylcytosine + H+ + se-adenosyl-L-selenohomocysteine in the nucleus. MAR08640 (EC 2.1.1.37), encoded by V3C99_008027.
- D-arginine + FAD + H2O -> 5-guanidino-2-oxopentanoate + FADH2 + H+ + NH3 in the peroxisome. D-Arginine:oxygen oxidoreductase (deaminating) (EC 1.4.3.3), encoded by V3C99_006169.
- D-ornithine + FAD + H2O -> 5-amino-2-oxopentanoic acid + FADH2 + H+ + NH3 in the peroxisome. D-Ornithine:oxygen oxidoreductase (deaminating) (EC 1.4.3.3), encoded by V3C99_006169.
- 5-methyl-THF + selenohomocysteine -> H+ + THF + selenomethionine in the nucleus. Methionine Synthase (EC 2.1.1.13), no gene assigned.
- 5-methyl-THF + selenohomocysteine -> H+ + selenomethionine + THF in the endoplasmic reticulum. Methionine Synthase (EC 2.1.1.13), no gene assigned.
- H+ + NADPH + O2 + selenomethionine -> H2O + NADP+ + selenomethionine-se-oxide in the endoplasmic reticulum. Flavin-Containing Monooxygenase (EC 1.14.13.8), encoded by V3C99_014062.